EMBL GEMs Pontibacillus chungwhensis BH030062: Pyruvate metabolism
Organism: Pontibacillus chungwhensis BH030062
9 reactions and 10 genes.
The model file names no subsystems; reactions are grouped by the subsystem or pathway that their identifiers have in BiGG, VMH, KEGG or MetaCyc, so a group may be only a fragment of its pathway.

1. Acetate kinase, EC 2.7.2.15
   Acetate + ATP <=> Acetyl phosphate + ADP  (cytosol)
   Genes: WP_036786452.1

2. Phosphotransacetylase, EC 2.3.1.8
   Acetyl-CoA + Phosphate <=> Acetyl phosphate + CoA  (cytosol)
   Genes: WP_036780111.1

3. Acetyl-CoA synthetase, EC 6.2.1.1
   Acetate + ATP + CoA => Acetyl-CoA + AMP + Diphosphate  (cytosol)
   Genes: WP_036780640.1 or (WP_036780640.1 and WP_036783949.1)

4. Acetaldehyde dehydrogenase (acetylating), EC 1.2.1.10
   Acetaldehyde + CoA + NAD+ <=> Acetyl-CoA + H+ + NADH  (cytosol)
   Genes: WP_036787030.1

5. D-Lactaldehyde NAD+ oxidoreductase (glutathione-formylating)
   Reduced glutathione + D-Lactaldehyde + NAD+ <=> H+ + (R)-S-Lactoylglutathione + NADH  (cytosol)

6. Sodium transport out via ABC system, EC 3.6.3.15, 3.6.3.7
   ATP [cytosol] + H2O [cytosol] + Sodium [cytosol] => ADP [cytosol] + H+ [cytosol] + Phosphate [cytosol] + Sodium [extracellular space]
   Genes: WP_036780246.1 and WP_036780248.1

7. Pyruvate formate lyase, EC 2.3.1.54
   CoA + Pyruvate => Acetyl-CoA + Formate  (cytosol)
   Genes: WP_036781966.1

8. Alcohol dehydrogenase  reverse rxn  acetaldehyde   ethanol, EC 1.1.1.71
   Acetaldehyde + H+ + NADH => Ethanol + NAD+  (cytosol)
   Genes: WP_036781970.1

9. Alcohol dehydrogenase (ethanol), EC 1.1.1.71
   Ethanol + NAD+ <=> Acetaldehyde + H+ + NADH  (cytosol)
   Genes: WP_036781970.1 or WP_036782748.1

Genes: WP_036787030.1, WP_036786452.1, WP_036780640.1, WP_036783949.1, WP_036781970.1, WP_036782748.1, WP_036780246.1, WP_036780248.1, WP_036781966.1, WP_036780111.1